# Benzoate degradation - Streptomyces explomaris
KEGG pathway sexp00362
Organism: Streptomyces explomaris (Prokaryotes > Bacteria > Actinomycetota > Streptomyces)
The steps and any description are KEGG's general ones. This genome's genes are matched to them by orthology.
Only part of this genome's gene assignments is listed here.
Class: Metabolism > Xenobiotics biodegradation and metabolism

[Reactions]
2-Oxo-2,3-dihydrofuran-5-acetate => 3-Oxoadipate. 2-Oxo-2,3-dihydrofuran-5-acetate + H2O <=> 3-Oxoadipate (R02991, EC 3.1.1.24). Catalysed by 3-oxoadipate enol-lactonase / 4-carboxymuconolactone decarboxylase: pcaC (SLV14_001473), SLV14_001766.
Cyclohexane-1-carboxylate => trans-4-Hydroxycyclohexanecarboxylate. Cyclohexane-1-carboxylate + 2 Reduced ferredoxin + Oxygen + 2 H+ <=> trans-4-Hydroxycyclohexanecarboxylate + 2 Oxidized ferredoxin + H2O (R13327, EC 1.14.15.40). Catalysed by 3-phenylpropionate/trans-cinnamate dioxygenase ferredoxin reductase component: SLV14_006779.
3-Oxoadipyl-CoA => Succinyl-CoA + Acetyl-CoA. Succinyl-CoA + Acetyl-CoA <=> CoA + 3-Oxoadipyl-CoA (R00829, EC 2.3.1.16). Catalysed by acetyl-CoA acyltransferase: SLV14_005612.
3,4-Dihydroxybenzoate => 3-Carboxy-cis,cis-muconate. 3,4-Dihydroxybenzoate + Oxygen <=> 3-Carboxy-cis,cis-muconate (R01631, EC 1.13.11.3). Catalysed by protocatechuate 3,4-dioxygenase, alpha subunit: pcaG (SLV14_001768); protocatechuate 3,4-dioxygenase, beta subunit: pcaH (SLV14_001769).
3-Carboxy-cis,cis-muconate => 2-Carboxy-2,5-dihydro-5-oxofuran-2-acetate. 2-Carboxy-2,5-dihydro-5-oxofuran-2-acetate <=> 3-Carboxy-cis,cis-muconate (R03307, EC 5.5.1.2). Catalysed by 3-carboxy-cis,cis-muconate cycloisomerase: pcaB (SLV14_001767).
2-Carboxy-2,5-dihydro-5-oxofuran-2-acetate <=> 2-Oxo-2,3-dihydrofuran-5-acetate. 2-Carboxy-2,5-dihydro-5-oxofuran-2-acetate <=> 2-Oxo-2,3-dihydrofuran-5-acetate + CO2 (R03470, EC 4.1.1.44). Catalysed by 3-oxoadipate enol-lactonase / 4-carboxymuconolactone decarboxylase: pcaC, SLV14_001766.
3-Hydroxypimeloyl-CoA => 3-Oxopimeloyl-CoA. 3-Hydroxypimeloyl-CoA + NAD+ <=> 3-Oxopimeloyl-CoA + NADH + H+ (R05305, EC 1.1.1.35). Catalysed by 3-hydroxyacyl-CoA dehydrogenase / enoyl-CoA hydratase / 3-hydroxybutyryl-CoA epimerase: SLV14_001287.
3-Oxopimeloyl-CoA => Glutaryl-CoA. 3-Oxopimeloyl-CoA + CoA <=> Glutaryl-CoA + Acetyl-CoA (R05586, EC 2.3.1.16). Catalysed by acetyl-CoA acyltransferase: SLV14_005612.
Crotonoyl-CoA => (S)-3-Hydroxybutanoyl-CoA. (S)-3-Hydroxybutanoyl-CoA <=> Crotonoyl-CoA + H2O (R03026, EC 4.2.1.17). Catalysed by 3-hydroxyacyl-CoA dehydrogenase / enoyl-CoA hydratase / 3-hydroxybutyryl-CoA epimerase: SLV14_001287.
Acetoacetyl-CoA => Acetyl-CoA. 2 Acetyl-CoA <=> CoA + Acetoacetyl-CoA (R00238, EC 2.3.1.16). Catalysed by acetyl-CoA acyltransferase: SLV14_005612.
